Galactose metabolism - Thermobifida alba
KEGG pathway talx00052
Organism: Thermobifida alba (Prokaryotes > Bacteria > Actinomycetota > Thermobifida)
Derived from the reference map by orthology, which does not show that the pathway is active here.
Only part of this genome's gene assignments is listed here.
Class: Metabolism > Carbohydrate metabolism

Galactose degradation, Leloir pathway, galactose => alpha-D-glucose-1P (module M00632, partly present):
Step 1: D-Galactose => alpha-D-Galactose. Reaction R10619.
Step 2: alpha-D-Galactose => alpha-D-Galactose 1-phosphate. ATP + alpha-D-Galactose <=> ADP + alpha-D-Galactose 1-phosphate (R01092, EC 2.7.1.6). Catalysed by galactokinase: FOF52_13145.
Step 3: alpha-D-Galactose 1-phosphate + UDP-glucose <=> UDP-alpha-D-galactose + D-Glucose 1-phosphate. Reaction R00955.
Step 4: UDP-alpha-D-galactose <=> UDP-glucose. UDP-glucose <=> UDP-alpha-D-galactose (R00291, EC 5.1.3.2). Catalysed by UDP-glucose 4-epimerase: FOF52_07075, galE (FOF52_13300), FOF52_14050, FOF52_18380.

Further reactions:
- D-Galactonate => 2-Dehydro-3-deoxy-D-galactonate. D-Galactonate <=> 2-Dehydro-3-deoxy-D-galactonate + H2O (R03033, EC 4.2.1.6). Catalysed by galactonate dehydratase: dgoD (FOF52_08545).
- D-Tagatose 6-phosphate <=> D-Tagatose 1,6-bisphosphate. D-Tagatose 6-phosphate + ATP <=> D-Tagatose 1,6-bisphosphate + ADP (R03236, EC 2.7.1.11). Catalysed by ATP-dependent phosphofructokinase / diphosphate-dependent phosphofructokinase: FOF52_01940.
- alpha-D-Glucose <=> alpha-D-Glucose 6-phosphate. ATP + alpha-D-Glucose <=> ADP + alpha-D-Glucose 6-phosphate (R01786, EC 2.7.1.2). Catalysed by glucokinase: FOF52_18985.
- Sucrose => D-Glucose + D-Fructose. Sucrose + H2O <=> D-Fructose + D-Glucose (R00801, EC 3.2.1.20). Catalysed by alpha-glucosidase: FOF52_00705, FOF52_08420.
- D-Glucose 1-phosphate <=> UDP-glucose. UTP + D-Glucose 1-phosphate <=> Diphosphate + UDP-glucose (R00289, EC 2.7.7.9). Catalysed by UTP--glucose-1-phosphate uridylyltransferase: galU (FOF52_19630).
